Riboflavin metabolism - Agromyces mangrovi Wang et al. 2018
KEGG pathway amav00740
Organism: Agromyces mangrovi Wang et al. 2018 (Prokaryotes > Bacteria > Actinomycetota > Agromyces)
The steps and any description are KEGG's general ones. This genome's genes are matched to them by orthology.
Class: Metabolism > Metabolism of cofactors and vitamins

Riboflavin biosynthesis, plants and bacteria, GTP => riboflavin/FMN/FAD (module M00125, complete in this genome):
1) GTP => 2,5-Diamino-6-(5-phospho-D-ribosylamino)pyrimidin-4(3H)-one. GTP + 4 H2O <=> Formate + 2,5-Diamino-6-(5-phospho-D-ribosylamino)pyrimidin-4(3H)-one + 2 Orthophosphate (R00425, EC 3.5.4.25). Catalysed by 3,4-dihydroxy 2-butanone 4-phosphate synthase / GTP cyclohydrolase II: ribBA (GCM10025877_26650).
2) 2,5-Diamino-6-(5-phospho-D-ribosylamino)pyrimidin-4(3H)-one => 5-Amino-6-(5'-phosphoribosylamino)uracil. 2,5-Diamino-6-(5-phospho-D-ribosylamino)pyrimidin-4(3H)-one + H2O <=> 5-Amino-6-(5'-phosphoribosylamino)uracil + Ammonia (R03459, EC 3.5.4.26). Catalysed by diaminohydroxyphosphoribosylaminopyrimidine deaminase / 5-amino-6-(5-phosphoribosylamino)uracil reductase: GCM10025877_26670.
3) 5-Amino-6-(5'-phosphoribosylamino)uracil => 5-Amino-6-(5'-phospho-D-ribitylamino)uracil. 5-Amino-6-(5'-phospho-D-ribitylamino)uracil + NADP+ <=> 5-Amino-6-(5'-phosphoribosylamino)uracil + NADPH + H+ (R03458, EC 1.1.1.193). Catalysed by diaminohydroxyphosphoribosylaminopyrimidine deaminase / 5-amino-6-(5-phosphoribosylamino)uracil reductase: GCM10025877_26670.
4) 5-Amino-6-(5'-phospho-D-ribitylamino)uracil => 5-Amino-6-(1-D-ribitylamino)uracil. 5-Amino-6-(5'-phospho-D-ribitylamino)uracil + H2O <=> 5-Amino-6-(1-D-ribitylamino)uracil + Orthophosphate (R07280, EC 3.1.3.104). Catalysed by 5-amino-6-(5-phospho-D-ribitylamino)uracil phosphatase: GCM10025877_18910.
5) New starting compound: D-Ribulose 5-phosphate => L-3,4-Dihydroxybutan-2-one 4-phosphate. D-Ribulose 5-phosphate <=> L-3,4-Dihydroxybutan-2-one 4-phosphate + Formate (R07281, EC 4.1.99.12). Catalysed by 3,4-dihydroxy 2-butanone 4-phosphate synthase / GTP cyclohydrolase II: ribBA.
6) 5-Amino-6-(1-D-ribitylamino)uracil + L-3,4-Dihydroxybutan-2-one 4-phosphate => 6,7-Dimethyl-8-(D-ribityl)lumazine. 5-Amino-6-(1-D-ribitylamino)uracil + L-3,4-Dihydroxybutan-2-one 4-phosphate <=> 6,7-Dimethyl-8-(D-ribityl)lumazine + 2 H2O + Orthophosphate (R04457, EC 2.5.1.78). Catalysed by 6,7-dimethyl-8-ribityllumazine synthase: ribH (GCM10025877_26640).
7) 6,7-Dimethyl-8-(D-ribityl)lumazine => Riboflavin. 2 6,7-Dimethyl-8-(D-ribityl)lumazine <=> Riboflavin + 5-Amino-6-(1-D-ribitylamino)uracil (R00066, EC 2.5.1.9). Catalysed by riboflavin synthase: ribE (GCM10025877_26660).
8) Riboflavin => FMN. ATP + Riboflavin <=> ADP + FMN (R00549, EC 2.7.1.26). Catalysed by riboflavin kinase / FMN adenylyltransferase: GCM10025877_10890, GCM10025877_29280.
9) FMN => FAD. ATP + FMN <=> Diphosphate + FAD (R00161, EC 2.7.7.2). Catalysed by riboflavin kinase / FMN adenylyltransferase: GCM10025877_10890, GCM10025877_29280.

Further reactions:
* FMN => Reduced FMN. Reduced FMN + NADP+ <=> FMN + NADPH + H+ (R05706, EC 1.5.1.38). Catalysed by FMN reductase: GCM10025877_10910, GCM10025877_29740.

Modules complete in this genome:
* Riboflavin biosynthesis, plants and bacteria, GTP => riboflavin/FMN/FAD (M00125)
